Mureine biosynthesis in Actinomadura graeca 32-07

Genome GCF_019175365.1 (Actinomycetota); 11 of 11 orthologous groups present.

- MurA, UDP-N-acetylglucosamine enolpyruvyl transferase (COG0766; EC 2.5.1.7): AGRA3207_RS04125 (WP_231333216.1, 433 aa), AGRA3207_RS19645 (WP_231336183.1, 428 aa), AGRA3207_RS36295 (WP_231331845.1, 467 aa)
  phosphoenolpyruvate + UDP-N-acetyl-alpha-D-glucosamine = UDP-N-acetyl-3-O-(1-carboxyvinyl)-alpha-D-glucosamine + phosphate
- MurB, UDP-N-acetylmuramate dehydrogenase (COG0812; 1.3.1.98): AGRA3207_RS24280 (WP_231329332.1, 355 aa)
  UDP-N-acetyl-alpha-D-muramate + NADP(+) = UDP-N-acetyl-3-O-(1-carboxyvinyl)-alpha-D-glucosamine + NADPH + H(+)
- MurC, UDP-N-acetylmuramate-alanine ligase (COG0773; EC 6.3.2.8): AGRA3207_RS34605 (WP_231331435.1, 473 aa)
  UDP-N-acetyl-alpha-D-muramate + L-alanine + ATP = UDP-N-acetyl-alpha-D-muramoyl-L-alanine + ADP + phosphate + H(+)
- MurD, UDP-N-acetylmuramoylalanine-D-glutamate ligase (COG0771; EC 6.3.2.9): AGRA3207_RS34590 (WP_231331432.1, 484 aa)
  UDP-N-acetyl-alpha-D-muramoyl-L-alanine + D-glutamate + ATP = UDP-N-acetyl-alpha-D-muramoyl-L-alanyl-D-glutamate + ADP + phosphate + H(+)
- MurE, UDP-N-acetylmuramyl tripeptide synthase (COG0769; EC 6.3.2.13): AGRA3207_RS00105 (WP_231332483.1, 879 aa), AGRA3207_RS26230 (WP_231329672.1, 416 aa), AGRA3207_RS34575 (WP_231331426.1, 527 aa)
  UDP-N-acetyl-alpha-D-muramoyl-L-alanyl-D-glutamate + meso-2,6-diaminopimelate + ATP = UDP-N-acetyl-alpha-D-muramoyl-L-alanyl-gamma-D-glutamyl-meso-2,6-diaminopimelate + ADP + phosphate + H(+)
- MurF, UDP-N-acetylmuramyl pentapeptide synthase (COG0770; EC 6.3.2.10): AGRA3207_RS34580 (WP_231331427.1, 464 aa)
  UDP-N-acetyl-alpha-D-muramoyl-L-alanyl-gamma-D-glutamyl-L-lysine + D-alanyl-D-alanine + ATP = UDP-N-acetyl-alpha-D-muramoyl-L-alanyl-gamma-D-glutamyl-L-lysyl-D-alanyl-D-alanine + ADP + phosphate + H(+)
- Rfe, UDP-N-acetylmuramyl pentapeptide phosphotransferase/UDP-N-acetylglucosamine-1-phosphate transferase (COG0472; EC 2.7.8.13): AGRA3207_RS13375 (WP_231334946.1, 389 aa), AGRA3207_RS34585 (WP_231331431.1, 353 aa)
  UDP-N-acetyl-alpha-D-muramoyl-L-alanyl-gamma-D-glutamyl-L-lysyl-D-alanyl-D-alanine + di-trans,octa-cis-undecaprenyl phosphate = Mur2Ac(oyl-L-Ala-gamma-D-Glu-L-Lys-D-Ala-D-Ala)-di-trans,octa-cis-undecaprenyl diphosphate + UMP
- MurG, UDP-N-acetylglucosamine:LPS N-acetylglucosamine transferase (COG0707; EC 2.4.1.227): AGRA3207_RS34600 (WP_231331434.1, 366 aa)
  Mur2Ac(oyl-L-Ala-gamma-D-Glu-L-Lys-D-Ala-D-Ala)-di-trans,octa-cis-undecaprenyl diphosphate + UDP-N-acetyl-alpha-D-glucosamine = beta-D-GlcNAc-(1->4)-Mur2Ac(oyl-L-Ala-gamma-D-Glu-L-Lys-D-Ala-D-Ala)-di-trans,octa-cis-undecaprenyl diphosphate + UDP + H(+)
- MurI, Glutamate racemase (COG0796; EC 5.1.1.3): AGRA3207_RS13090 (WP_231334892.1, 275 aa)
  L-glutamate = D-glutamate
- DdlA, D-alanine-D-alanine ligase (COG1181; EC 6.3.2.4): AGRA3207_RS00105 (WP_231332483.1, 879 aa), AGRA3207_RS14455 (WP_231335144.1, 330 aa), AGRA3207_RS20730 (WP_231328700.1, 312 aa), AGRA3207_RS31415 (WP_231330749.1, 374 aa)
  2 D-alanine + ATP = D-alanyl-D-alanine + ADP + phosphate + H(+)
- Alr, Alanine racemase (COG0787; EC 5.1.1.1): AGRA3207_RS14450 (WP_231335143.1, 376 aa), AGRA3207_RS24765 (WP_231329405.1, 374 aa)
  L-alanine = D-alanine
